Selenocysteinyl-tRNA(Sec) biosynthesis in Mycolicibacterium iranicum

Class: Aminoacyl-tRNA biosynthesis. Proteins placed by automatic annotation (unreviewed entries).

Sub-pathway: L-seryl-tRNA(Sec) from L-serine and tRNA(Sec)
Step 1 of 1: serine--tRNA ligase (EC 6.1.1.11). Genes: serS (FHR72_004779, A0A839QM56)
  tRNA(Sec) + L-serine + ATP = L-seryl-tRNA(Sec) + AMP + diphosphate + H(+) [RHEA:42580]
  tRNA(Ser) + L-serine + ATP = L-seryl-tRNA(Ser) + AMP + diphosphate + H(+) [RHEA:12292]

Sub-pathway: selenocysteinyl-tRNA(Sec) from L-seryl-tRNA(Sec) (bacterial route)
Step 1 of 1: L-seryl-tRNA(Sec) selenium transferase (EC 2.9.1.1). Genes: selA (FHR72_001166, A0A839Q2R0)
  L-seryl-tRNA(Sec) + selenophosphate + H(+) = L-selenocysteinyl-tRNA(Sec) + phosphate [RHEA:22728]
